# RNA biosynthesis > RNA polymerase II-dependent transcription > transcription initiation > SNAP snRNA transcription factor complex

Organism: Vanilla planifolia
Source: MapMan bin assignment (PLAZA 5.0)

RNA biosynthesis > RNA polymerase II-dependent transcription > transcription initiation > SNAP snRNA transcription factor complex > component SNAPC1 (2):
HPP92_020472, HPP92_026160

RNA biosynthesis > RNA polymerase II-dependent transcription > transcription initiation > SNAP snRNA transcription factor complex > component SNAPC3/SRD2 (1):
HPP92_017531

RNA biosynthesis > RNA polymerase II-dependent transcription > transcription initiation > SNAP snRNA transcription factor complex > component SNAPC4 (2):
- HPP92_001863
- HPP92_001896

Identifier: 15.3.3.7
Parent bin: RNA biosynthesis > RNA polymerase II-dependent transcription > transcription initiation
Child terms with annotated genes: RNA biosynthesis > RNA polymerase II-dependent transcription > transcription initiation > SNAP snRNA transcription factor complex > component SNAPC1 (2); RNA biosynthesis > RNA polymerase II-dependent transcription > transcription initiation > SNAP snRNA transcription factor complex > component SNAPC3/SRD2 (1); RNA biosynthesis > RNA polymerase II-dependent transcription > transcription initiation > SNAP snRNA transcription factor complex > component SNAPC4 (2)
